Galactose metabolism in Corynebacterium spheniscorum

Class: Carbohydrate metabolism. Proteins placed by automatic annotation (unreviewed entries).

Member: UDP-glucose--hexose-1-phosphate uridylyltransferase (EC 2.7.7.12). Genes: SAMN05660282_00628 (A0A1I2R5C8)
  alpha-D-galactose 1-phosphate + UDP-alpha-D-glucose = alpha-D-glucose 1-phosphate + UDP-alpha-D-galactose [RHEA:13989]
Member: UDP-glucose 4-epimerase (EC 5.1.3.2). Genes: SAMN05660282_01665 (A0A1I2U3V7)
  UDP-alpha-D-glucose = UDP-alpha-D-galactose [RHEA:22168]
